Glycolate biosynthesis in Erwinia psidii

Class: Organic acid metabolism. Proteins placed by automatic annotation (unreviewed entries).

Sub-pathway: glycolate from 2-phosphoglycolate
Step 1 of 1: phosphoglycolate phosphatase (EC 3.1.3.18). Genes: EB241_13195 (A0A3N6RZB2)
  2-phosphoglycolate + H2O = glycolate + phosphate [RHEA:14369]
